Coenzyme metabolism > phylloquinone synthesis > 2-succinylbenzoate:CoA ligase
Ostreococcus lucimarinus, MapMan bin assignment (Mercator4 X4, Ensembl Plants 39)

Identifier: 7.13.3
Parent bin: Coenzyme metabolism > phylloquinone synthesis

Genes assigned to this bin (1):
- OSTLU_29237 (predicted protein)
